Organism: Secale cereale
Source: MapMan bin assignment (PLAZA 5.0)

Polar (17):
GWHGASIY014046, GWHGASIY027036, GWHGASIY008408, GWHGASIY038695, GWHGASIY027062, GWHGASIY014047, GWHGASIY025702, GWHGASIY027048, GWHGASIY033154, GWHGASIY016288, GWHGASIY019429, GWHGASIY041037, GWHGASIY027050, GWHGASIY028104, GWHGASIY020844, GWHGASIY028261, GWHGASIY043163

Efflux transporter (7):
GWHGASIY016387, GWHGASIY017500, GWHGASIY019992, GWHGASIY026865, GWHGASIY027868, GWHGASIY029810, GWHGASIY035661

Efflux transporter (4):
GWHGASIY011721, GWHGASIY043642, GWHGASIY000959, GWHGASIY009151

MapMan bin: Phytohormone action > auxin > transport
Identifier: 11.2.4
Parent bin: Phytohormone action > auxin
Child terms with annotated genes: Phytohormone action > auxin > transport > polar auxin transport (17); Phytohormone action > auxin > transport > auxin efflux transporter (PILS) (7); Phytohormone action > auxin > transport > auxin efflux transporter (ABCB19) (4)
